Organism: Arabidopsis thaliana
Source: MapMan bin assignment (Mercator4 X4, Ensembl Plants 39)

Membrane V0 subcomplex (12):
AT2G16510, AVA-P1, AVA-P2, AVA-P4, AT4G26710, AT5G55290, AT4G32530, AT3G28715, VHA-A2, VHA-C3, AT2G25610, AT3G28710

Peripheral V1 subcomplex (10):
VAB1 VHA-E3 VATG3 VHA-A VAG2 VHA-E2 AT3G58730 VMA10 VAB3 VAB2

MapMan bin: Solute transport > primary active transport > V-type ATPase complex
Identifier: 24.1.1
Parent bin: Solute transport > primary active transport
Child terms with annotated genes: Solute transport > primary active transport > V-type ATPase complex > membrane V0 subcomplex (12); Solute transport > primary active transport > V-type ATPase complex > peripheral V1 subcomplex (10)
